A KEGG organism pathway
Organism: Rhodobiaceae bacterium SMS8 (Prokaryotes > Bacteria > Alphaproteobacteria > unclassified Rhodobiaceae)
Projected from a reference pathway through KEGG orthologs, so not all of it need apply to this organism.

[Reaction sequence 1]
Step 1: Phosphatidylethanolamine => Phosphatidyl-N-methylethanolamine. S-Adenosyl-L-methionine + Phosphatidylethanolamine <=> S-Adenosyl-L-homocysteine + Phosphatidyl-N-methylethanolamine (R02056, EC 2.1.1.17). Catalysed by phosphatidylethanolamine/phosphatidyl-N-methylethanolamine N-methyltransferase: menG (RHODOSMS8_02128).
Step 2: Phosphatidyl-N-methylethanolamine => Phosphatidyl-N-dimethylethanolamine. S-Adenosyl-L-methionine + Phosphatidyl-N-methylethanolamine <=> S-Adenosyl-L-homocysteine + Phosphatidyl-N-dimethylethanolamine (R03424, EC 2.1.1.71). Catalysed by phosphatidylethanolamine/phosphatidyl-N-methylethanolamine N-methyltransferase: menG.
Step 3: Phosphatidyl-N-dimethylethanolamine => Phosphatidylcholine. S-Adenosyl-L-methionine + Phosphatidyl-N-dimethylethanolamine <=> S-Adenosyl-L-homocysteine + Phosphatidylcholine (R01320, EC 2.1.1.71). Catalysed by phosphatidylethanolamine/phosphatidyl-N-methylethanolamine N-methyltransferase: menG.

[Reaction sequence 2]
Step 1: Phosphatidate => CDP-diacylglycerol. CTP + Phosphatidate <=> Diphosphate + CDP-diacylglycerol (R01799, EC 2.7.7.41). Catalysed by phosphatidate cytidylyltransferase: cdsA (RHODOSMS8_00883).
Step 2: CDP-diacylglycerol => Phosphatidylserine. CDP-diacylglycerol + L-Serine <=> CMP + Phosphatidylserine (R01800, EC 2.7.8.8). Catalysed by CDP-diacylglycerol---serine O-phosphatidyltransferase: RHODOSMS8_00628.
Step 3: Phosphatidylserine => Phosphatidylethanolamine. Phosphatidylserine <=> Phosphatidylethanolamine + CO2 (R02055, EC 4.1.1.65). Catalysed by phosphatidylserine decarboxylase: psd (RHODOSMS8_00627).

[Further reactions]
* 1,2-Diacyl-sn-glycerol => Phosphatidate. ATP + 1,2-Diacyl-sn-glycerol <=> ADP + Phosphatidate (R02240, EC 2.7.1.107). Catalysed by diacylglycerol kinase (ATP): dagK (RHODOSMS8_02328).
* Phosphatidylcholine => 1-Acyl-sn-glycero-3-phosphocholine. Phosphatidylcholine + H2O <=> 1-Acyl-sn-glycero-3-phosphocholine + Fatty acid (R01315, EC 3.1.1.4). Catalysed by TAG lipase / steryl ester hydrolase / phospholipase A2 / LPA acyltransferase: RHODOSMS8_03473.
* sn-Glycero-3-phosphocholine => sn-Glycerol 3-phosphate + Choline. sn-Glycero-3-phosphocholine + H2O <=> Choline + sn-Glycerol 3-phosphate (R01030, EC 3.1.4.46). Catalysed by glycerophosphoryl diester phosphodiesterase: ugpQ (RHODOSMS8_01232), glpQ1 (RHODOSMS8_03519).
* sn-Glycerol 3-phosphate <=> Glycerone phosphate. sn-Glycerol 3-phosphate + NAD+ <=> Glycerone phosphate + NADH + H+ (R00842, EC 1.1.1.94). Catalysed by glycerol-3-phosphate dehydrogenase (NAD(P)+): gpsA (RHODOSMS8_02997), gpsA2 (RHODOSMS8_03474).
* 1-Acyl-sn-glycerol 3-phosphate => Phosphatidate. Phosphatidate + CoA <=> 1-Acyl-sn-glycerol 3-phosphate + Acyl-CoA (R02241, EC 2.3.1.51). Catalysed by 1-acyl-sn-glycerol-3-phosphate acyltransferase: RHODOSMS8_02682; TAG lipase / steryl ester hydrolase / phospholipase A2 / LPA acyltransferase: RHODOSMS8_03473.
* sn-Glycerol 3-phosphate <=> Glycerone phosphate. sn-Glycerol 3-phosphate + NADP+ <=> Glycerone phosphate + NADPH + H+ (R00844, EC 1.1.1.94). Catalysed by glycerol-3-phosphate dehydrogenase (NAD(P)+): gpsA, gpsA2.
* sn-Glycerol 3-phosphate <=> Glycerone phosphate. sn-Glycerol 3-phosphate + FAD <=> Glycerone phosphate + FADH2 (R00848, EC 1.1.5.3). Catalysed by glycerol-3-phosphate dehydrogenase: glpD (RHODOSMS8_02609); glycerol-3-phosphate dehydrogenase subunit C: glpC (RHODOSMS8_03226).
* sn-Glycerol 3-phosphate => 1-Acyl-sn-glycerol 3-phosphate. sn-Glycerol 3-phosphate + Acyl-CoA <=> 1-Acyl-sn-glycerol 3-phosphate + CoA (R00851, EC 2.3.1.15). Catalysed by glycerol-3-phosphate O-acyltransferase: plsB (RHODOSMS8_03476).
* sn-Glycerol 3-phosphate => 1-Acyl-sn-glycerol 3-phosphate. Acyl phosphate + sn-Glycerol 3-phosphate <=> 1-Acyl-sn-glycerol 3-phosphate + Orthophosphate (R12241, EC 2.3.1.275). Catalysed by acyl phosphate:glycerol-3-phosphate acyltransferase: plsY (RHODOSMS8_01331).
* Phosphatidylethanolamine => 1-Acyl-sn-glycero-3-phosphoethanolamine. Phosphatidylethanolamine + H2O <=> 1-Acyl-sn-glycero-3-phosphoethanolamine + Fatty acid (R02053, EC 3.1.1.4). Catalysed by TAG lipase / steryl ester hydrolase / phospholipase A2 / LPA acyltransferase: RHODOSMS8_03473.
* sn-Glycero-3-phosphoethanolamine => Ethanolamine + sn-Glycerol 3-phosphate. sn-Glycero-3-phosphoethanolamine + H2O <=> Ethanolamine + sn-Glycerol 3-phosphate (R01470, EC 3.1.4.46). Catalysed by glycerophosphoryl diester phosphodiesterase: ugpQ, glpQ1.
* CDP-diacylglycerol => Phosphatidylglycerophosphate. CDP-diacylglycerol + sn-Glycerol 3-phosphate <=> CMP + Phosphatidylglycerophosphate (R01801, EC 2.7.8.5). Catalysed by CDP-diacylglycerol---glycerol-3-phosphate 3-phosphatidyltransferase: pgsA (RHODOSMS8_02030).
* Phosphatidylglycerophosphate => Phosphatidylglycerol. Phosphatidylglycerophosphate + H2O <=> Phosphatidylglycerol + Orthophosphate (R02029, EC 3.1.3.27). Catalysed by phosphatidylglycerophosphatase A: pgpA (RHODOSMS8_00937).
* Phosphatidylglycerol => Cardiolipin. 2 Phosphatidylglycerol <=> Cardiolipin + Glycerol (R07390, EC 2.7.8.-). Catalysed by cardiolipin synthase A/B: clsA (RHODOSMS8_02381).
* CDP-diacylglycerol => Phosphatidylcholine. CDP-diacylglycerol + Choline <=> CMP + Phosphatidylcholine (R05794, EC 2.7.8.24). Catalysed by phosphatidylcholine synthase: pcs (RHODOSMS8_02799).

[Other genes on the map]
* pldB (RHODOSMS8_02334): lysophospholipase L2 [K01048; EC 3.1.1.5]

[Compounds on the reference map, across all species]
Acyl-CoA; L-Serine; Acetaldehyde; sn-Glycerol 3-phosphate; Glycerone phosphate; Choline; Phosphatidylcholine; Ethanolamine; CDP-diacylglycerol; CDP-choline; Phosphatidylglycerol; Ethanolamine phosphate; Phosphatidylethanolamine; Phosphatidate; CDP-glycerol; CDP-ethanolamine; Choline phosphate; sn-Glycerol 1-phosphate; 1,2-Diacyl-sn-glycerol; sn-Glycero-3-phosphocholine; 1-Acyl-sn-glycerol 3-phosphate; 1-Phosphatidyl-D-myo-inositol; N-Methylethanolamine phosphate; sn-Glycero-3-phosphoethanolamine; Phosphatidyl-N-methylethanolamine; Acetylcholine; Phosphatidylserine; Acylglycerone phosphate; 1-Acylglycerophosphoinositol; L-Serine-phosphoethanolamine; Phosphatidylglycerophosphate; 2-Acyl-sn-glycerol 3-phosphate; 1-Acyl-sn-glycero-3-phosphocholine; 2-Acyl-sn-glycero-3-phosphocholine; Phosphatidyl-N-dimethylethanolamine; 1-Acyl-sn-glycero-3-phosphoethanolamine; 3-(O-Geranylgeranyl)-sn-glycerol 1-phosphate; 2,3-Bis-(O-geranylgeranyl)-sn-glycerol 1-phosphate; 2-Acyl-sn-glycero-3-phosphoethanolamine; 2-Acyl-sn-glycero-3-phosphoserine; Aminoacyl-phosphatidylglycerol; Cardiolipin; Triethanolamine; Diethanolamine; Phosphodimethylethanolamine; CDP-2,3-bis-(O-geranylgeranyl)-sn-glycerol; 1-Acyl-sn-glycero-3-phosphoserine; 1-Acyl-sn-glycero-3-phosphoglycerol; Monolysocardiolipin; Diacylglycerylhomoserine; Diacylglyceryl-N,N,N-trimethylhomoserine; 2,3-Bis-(O-geranylgeranyl)-sn-glycero-1-phospho-L-serine; 2,3-Bis-(O-phytanyl)-sn-glycerol 1-phosphate; Heptaprenylglyceryl phosphate; Heptaprenylglycerol; Diacetylheptaprenylglycerol

Name of this pathway: Glycerophospholipid metabolism - Rhodobiaceae bacterium SMS8
KEGG pathway rbs00564
Class: Metabolism > Lipid metabolism

[Modules complete in this genome]
* Phosphatidylcholine (PC) biosynthesis, PE => PC (M00091)
* Phosphatidylethanolamine (PE) biosynthesis, PA => PS => PE (M00093)

[Related pathways]
* Glycolysis / Gluconeogenesis; Glycine, serine and threonine metabolism; Glycerolipid metabolism; Inositol phosphate metabolism; Ether lipid metabolism; Pyruvate metabolism
